Nitrate reduction (assimilation) in Thalassobacillus cyri

Class: Nitrogen metabolism. Proteins placed by automatic annotation (unreviewed entries).

Other members. Genes: SAMN05421743_110119 (A0A1H4F4A7)
